EMBL GEMs Nocardia farcinica NCTC11134: Pentose phosphate pathway
Organism: Nocardia farcinica NCTC11134
8 reactions and 8 genes.
The model file names no subsystems; reactions are grouped by the subsystem or pathway that their identifiers have in BiGG, VMH, KEGG or MetaCyc, so a group may be only a fragment of its pathway.

reaction | equation | compartment | EC | gene rule | PMID
Glucose 6-phosphate dehydrogenase | D-Glucose 6-phosphate + NADP+ <=> 6-phospho-D-glucono-1,5-lactone + H+ + NADPH | cytosol | 1.1.1.49 | WP_060590167.1 | -
6-phosphogluconolactonase | 6-phospho-D-glucono-1,5-lactone + H2O => 6-Phospho-D-gluconate + H+ | cytosol | 3.1.1.31 | WP_082668555.1 | -
Phosphogluconate dehydrogenase | 6-Phospho-D-gluconate + NADP+ => CO2 + NADPH + D-Ribulose 5-phosphate | cytosol | 1.1.1.44 | WP_011207705.1 or WP_060594019.1 | -
Ribulose 5-phosphate 3-epimerase | D-Ribulose 5-phosphate <=> D-Xylulose 5-phosphate | cytosol | 5.1.3.1 | WP_041560239.1 | -
Transketolase | Alpha-D-Ribose 5-phosphate + D-Xylulose 5-phosphate <=> Glyceraldehyde 3-phosphate + Sedoheptulose 7-phosphate | cytosol | 2.2.1.1 | WP_060590171.1 | -
Transaldolase | Glyceraldehyde 3-phosphate + Sedoheptulose 7-phosphate <=> D-Erythrose 4-phosphate + D-Fructose 6-phosphate | cytosol | 2.2.1.2 | WP_060590169.1 | -
Transketolase | D-Erythrose 4-phosphate + D-Xylulose 5-phosphate <=> D-Fructose 6-phosphate + Glyceraldehyde 3-phosphate | cytosol | 2.2.1.1 | WP_060590171.1 | -
Ribose-5-phosphate isomerase | Alpha-D-Ribose 5-phosphate <=> D-Ribulose 5-phosphate | cytosol | 5.3.1.6 | WP_011207857.1 | -